O-Antigen nucleotide sugar biosynthesis - Clavibacter seminis
KEGG pathway csei00541
Organism: Clavibacter seminis (Prokaryotes > Bacteria > Actinomycetota > Clavibacter)
Genes are placed on KEGG's reference pathway by orthology. The organism may not use every step.
Only part of this genome's gene assignments is listed here.
Class: Metabolism > Glycan biosynthesis and metabolism

[dTDP-L-Rha biosynthesis, Glc-1P => dTDP-L-Rha (module M00793, complete in this genome)]
1) D-Glucose 1-phosphate => dTDP-glucose. Reaction R02328.
2) dTDP-glucose => dTDP-4-oxo-6-deoxy-D-glucose. dTDP-glucose <=> dTDP-4-oxo-6-deoxy-D-glucose + H2O (R06513, EC 4.2.1.46). Catalysed by dTDP-glucose 4,6-dehydratase: rfbB (KYT88_05245).
3) dTDP-4-oxo-6-deoxy-D-glucose => dTDP-4-dehydro-beta-L-rhamnose. Reaction R06514.
4) dTDP-4-dehydro-beta-L-rhamnose => dTDP-L-rhamnose. dTDP-L-rhamnose + NADP+ <=> dTDP-4-dehydro-beta-L-rhamnose + NADPH + H+ (R02777, EC 1.1.1.133). Catalysed by dTDP-4-dehydrorhamnose reductase: rfbD (KYT88_05240).

[Further reactions]
- D-glycero-beta-D-manno-Heptose 7-phosphate => D-glycero-beta-D-manno-Heptose 1,7-bisphosphate. ATP + D-glycero-beta-D-manno-Heptose 7-phosphate <=> ADP + D-glycero-beta-D-manno-Heptose 1,7-bisphosphate (R05646, EC 2.7.1.167). Catalysed by D-beta-D-heptose 7-phosphate kinase / D-beta-D-heptose 1-phosphate adenosyltransferase: KYT88_13990, rfaE2 (KYT88_14055).
- D-glycero-beta-D-manno-Heptose 1-phosphate => ADP-D-glycero-beta-D-manno-heptose. ATP + D-glycero-beta-D-manno-Heptose 1-phosphate <=> Diphosphate + ADP-D-glycero-beta-D-manno-heptose (R05644, EC 2.7.7.70). Catalysed by D-beta-D-heptose 7-phosphate kinase / D-beta-D-heptose 1-phosphate adenosyltransferase: KYT88_13990, rfaE2.
- GDP-mannose => GDP-4-dehydro-6-deoxy-D-mannose. GDP-mannose <=> GDP-4-dehydro-6-deoxy-D-mannose + H2O (R00888, EC 4.2.1.47). Catalysed by GDPmannose 4,6-dehydratase: gmd (KYT88_08295).
- D-Mannose 1-phosphate <=> GDP-mannose. GTP + D-Mannose 1-phosphate <=> Diphosphate + GDP-mannose (R00885, EC 2.7.7.13). Catalysed by mannose-1-phosphate guanylyltransferase: KYT88_05065.
- D-Glucose 1-phosphate <=> UDP-glucose. UTP + D-Glucose 1-phosphate <=> Diphosphate + UDP-glucose (R00289, EC 2.7.7.9). Catalysed by UTP--glucose-1-phosphate uridylyltransferase: galU (KYT88_12635).
- N-Acetyl-alpha-D-glucosamine 1-phosphate => UDP-N-acetyl-alpha-D-glucosamine. UTP + N-Acetyl-alpha-D-glucosamine 1-phosphate <=> Diphosphate + UDP-N-acetyl-alpha-D-glucosamine (R00416, EC 2.7.7.23). Catalysed by bifunctional UDP-N-acetylglucosamine pyrophosphorylase / glucosamine-1-phosphate N-acetyltransferase: glmU (KYT88_11840).

[Modules complete in this genome]
- dTDP-L-Rha biosynthesis, Glc-1P => dTDP-L-Rha (M00793)
